Organism: Pisum sativum
Source: MapMan bin assignment (PLAZA 5.0)

Genes assigned to this bin (1):
- Psat1g196760

MapMan bin: Protein modification > phosphorylation > protein aspartate phosphatase superfamily > FCP phosphatase families > subcluster D phosphatase
Identifier: 18.4.26.1.2
Parent bin: Protein modification > phosphorylation > protein aspartate phosphatase superfamily > FCP phosphatase families
